Organism: Gossypium raimondii
Source: PlantRegMap (part 2 of 2)
Method: promoter scan with the factor's binding motif, no further support

Genes with the motif in their promoter, continued:
Gorai.007G327800 Gorai.007G328200 Gorai.007G328500 Gorai.007G328900 Gorai.007G329100 Gorai.007G329900 Gorai.007G332200 Gorai.007G332300 Gorai.007G332500 Gorai.007G334500 Gorai.007G335600 Gorai.007G338200 Gorai.007G339400 Gorai.007G339500 Gorai.007G344300 Gorai.007G354200 Gorai.007G354400 Gorai.007G354800 Gorai.007G354900 Gorai.007G355000 Gorai.007G355100 Gorai.007G355200 Gorai.007G356100 Gorai.007G356800 Gorai.007G357200
Gorai.007G358200 Gorai.007G358300 Gorai.007G358400 Gorai.007G358500 Gorai.007G358800 Gorai.007G358900 Gorai.007G359000 Gorai.007G359200 Gorai.007G360100 Gorai.007G361600 Gorai.007G362300 Gorai.007G362500 Gorai.007G362600 Gorai.007G363100 Gorai.007G366100 Gorai.007G366300 Gorai.007G367900 Gorai.007G368200 Gorai.007G368600 Gorai.007G369000 Gorai.007G369100 Gorai.007G369200 Gorai.007G370300 Gorai.007G370600 Gorai.007G370700
Gorai.007G370800 Gorai.007G373400 Gorai.007G374300 Gorai.007G374800 Gorai.007G376100 Gorai.007G376200 Gorai.007G377600 Gorai.008G001400 Gorai.008G002500 Gorai.008G003000 Gorai.008G003400 Gorai.008G004400 Gorai.008G004800 Gorai.008G005100 Gorai.008G005500 Gorai.008G006400 Gorai.008G007000 Gorai.008G007400 Gorai.008G009000 Gorai.008G010600 Gorai.008G011400 Gorai.008G011900 Gorai.008G012600 Gorai.008G013000 Gorai.008G014000
Gorai.008G014400 Gorai.008G014700 Gorai.008G019900 Gorai.008G021500 Gorai.008G021900 Gorai.008G022500 Gorai.008G022900 Gorai.008G024400 Gorai.008G025400 Gorai.008G026200 Gorai.008G028200 Gorai.008G029200 Gorai.008G030400 Gorai.008G032300 Gorai.008G033400 Gorai.008G033800 Gorai.008G037300 Gorai.008G042100 Gorai.008G043000 Gorai.008G047000 Gorai.008G047500 Gorai.008G048100 Gorai.008G052600 Gorai.008G052800 Gorai.008G053300
Gorai.008G057800 Gorai.008G057900 Gorai.008G058000 Gorai.008G059100 Gorai.008G061600 Gorai.008G062300 Gorai.008G062500 Gorai.008G063200 Gorai.008G065200 Gorai.008G067600 Gorai.008G068000 Gorai.008G068100 Gorai.008G070000 Gorai.008G077900 Gorai.008G079100 Gorai.008G079500 Gorai.008G081100 Gorai.008G082000 Gorai.008G082600 Gorai.008G084400 Gorai.008G084600 Gorai.008G085100 Gorai.008G086600 Gorai.008G087400 Gorai.008G088500
Gorai.008G090800 Gorai.008G091300 Gorai.008G091500 Gorai.008G092200 Gorai.008G092700 Gorai.008G093800 Gorai.008G098200 Gorai.008G099600 Gorai.008G099700 Gorai.008G100300 Gorai.008G100500 Gorai.008G102000 Gorai.008G103000 Gorai.008G104600 Gorai.008G105700 Gorai.008G106000 Gorai.008G106600 Gorai.008G106800 Gorai.008G107000 Gorai.008G107700 Gorai.008G107800 Gorai.008G108900 Gorai.008G110400 Gorai.008G111000 Gorai.008G111100
Gorai.008G112600 Gorai.008G113700 Gorai.008G115700 Gorai.008G116400 Gorai.008G116800 Gorai.008G118200 Gorai.008G118600 Gorai.008G118800 Gorai.008G120800 Gorai.008G122400 Gorai.008G122800 Gorai.008G123200 Gorai.008G123300 Gorai.008G124200 Gorai.008G124900 Gorai.008G125200 Gorai.008G126900 Gorai.008G129500 Gorai.008G129800 Gorai.008G130200 Gorai.008G131300 Gorai.008G132300 Gorai.008G133100 Gorai.008G133200 Gorai.008G134000
Gorai.008G134300 Gorai.008G134400 Gorai.008G135600 Gorai.008G136400 Gorai.008G136600 Gorai.008G136700 Gorai.008G136800 Gorai.008G138200 Gorai.008G138800 Gorai.008G139500 Gorai.008G140400 Gorai.008G140600 Gorai.008G141400 Gorai.008G141900 Gorai.008G143500 Gorai.008G144500 Gorai.008G145200 Gorai.008G147100 Gorai.008G147200 Gorai.008G147800 Gorai.008G150200 Gorai.008G150400 Gorai.008G151700 Gorai.008G152300 Gorai.008G154100
Gorai.008G155500 Gorai.008G158000 Gorai.008G159200 Gorai.008G160200 Gorai.008G161300 Gorai.008G161900 Gorai.008G162300 Gorai.008G162900 Gorai.008G165000 Gorai.008G170700 Gorai.008G171400 Gorai.008G171600 Gorai.008G174800 Gorai.008G175800 Gorai.008G176500 Gorai.008G178200 Gorai.008G178900 Gorai.008G180700 Gorai.008G183200 Gorai.008G184400 Gorai.008G185100 Gorai.008G186700 Gorai.008G188000 Gorai.008G188600 Gorai.008G188900
Gorai.008G189800 Gorai.008G191400 Gorai.008G191500 Gorai.008G192200 Gorai.008G194100 Gorai.008G195200 Gorai.008G196100 Gorai.008G196300 Gorai.008G197100 Gorai.008G197200 Gorai.008G201600 Gorai.008G206100 Gorai.008G208200 Gorai.008G209200 Gorai.008G214700 Gorai.008G215600 Gorai.008G217300 Gorai.008G218200 Gorai.008G221400 Gorai.008G221800 Gorai.008G222400 Gorai.008G222500 Gorai.008G224300 Gorai.008G225500 Gorai.008G226400
Gorai.008G228900 Gorai.008G229000 Gorai.008G230900 Gorai.008G231400 Gorai.008G233900 Gorai.008G237100 Gorai.008G237500 Gorai.008G240700 Gorai.008G241900 Gorai.008G242700 Gorai.008G246500 Gorai.008G246800 Gorai.008G247800 Gorai.008G252000 Gorai.008G254600 Gorai.008G255400 Gorai.008G257600 Gorai.008G258700 Gorai.008G260800 Gorai.008G261200 Gorai.008G261300 Gorai.008G264700 Gorai.008G265200 Gorai.008G265400 Gorai.008G266400
Gorai.008G266900 Gorai.008G267600 Gorai.008G270000 Gorai.008G270500 Gorai.008G271200 Gorai.008G272100 Gorai.008G276800 Gorai.008G276900 Gorai.008G277500 Gorai.008G277600 Gorai.008G278600 Gorai.008G279700 Gorai.008G280700 Gorai.008G283200 Gorai.008G283400 Gorai.008G283700 Gorai.008G284400 Gorai.008G284500 Gorai.008G287200 Gorai.008G288900 Gorai.008G291700 Gorai.008G291800 Gorai.008G292600 Gorai.008G292900 Gorai.008G295300
Gorai.008G297100 Gorai.008G298200 Gorai.008G298600 Gorai.009G001100 Gorai.009G001200 Gorai.009G005500 Gorai.009G006400 Gorai.009G006900 Gorai.009G009300 Gorai.009G014800 Gorai.009G015400 Gorai.009G016300 Gorai.009G016500 Gorai.009G016700 Gorai.009G016900 Gorai.009G018800 Gorai.009G019700 Gorai.009G019900 Gorai.009G020200 Gorai.009G020800 Gorai.009G020900 Gorai.009G021600 Gorai.009G021800 Gorai.009G022300 Gorai.009G022400
Gorai.009G022900 Gorai.009G023700 Gorai.009G029300 Gorai.009G032300 Gorai.009G032400 Gorai.009G033100 Gorai.009G036200 Gorai.009G037000 Gorai.009G038800 Gorai.009G039100 Gorai.009G039400 Gorai.009G042700 Gorai.009G042800 Gorai.009G045100 Gorai.009G046700 Gorai.009G047800 Gorai.009G048000 Gorai.009G050600 Gorai.009G050700 Gorai.009G050800 Gorai.009G052100 Gorai.009G053400 Gorai.009G055400 Gorai.009G056500 Gorai.009G058100
Gorai.009G058200 Gorai.009G058400 Gorai.009G060200 Gorai.009G062300 Gorai.009G063100 Gorai.009G063200 Gorai.009G063500 Gorai.009G068300 Gorai.009G068400 Gorai.009G069100 Gorai.009G070700 Gorai.009G071900 Gorai.009G072500 Gorai.009G075000 Gorai.009G077900 Gorai.009G078000 Gorai.009G079100 Gorai.009G079300 Gorai.009G079600 Gorai.009G079800 Gorai.009G080000 Gorai.009G080100 Gorai.009G083500 Gorai.009G083800 Gorai.009G084600
Gorai.009G085800 Gorai.009G087200 Gorai.009G087300 Gorai.009G087400 Gorai.009G093600 Gorai.009G093700 Gorai.009G094600 Gorai.009G095800 Gorai.009G096300 Gorai.009G097000 Gorai.009G099100 Gorai.009G099500 Gorai.009G102900 Gorai.009G105500 Gorai.009G105600 Gorai.009G106300 Gorai.009G107100 Gorai.009G107200 Gorai.009G110700 Gorai.009G111800 Gorai.009G113500 Gorai.009G114300 Gorai.009G116700 Gorai.009G117100 Gorai.009G117400
Gorai.009G118400 Gorai.009G119600 Gorai.009G121400 Gorai.009G123700 Gorai.009G124800 Gorai.009G127700 Gorai.009G131900 Gorai.009G132000 Gorai.009G134600 Gorai.009G136700 Gorai.009G136900 Gorai.009G138700 Gorai.009G139300 Gorai.009G140300 Gorai.009G141900 Gorai.009G142300 Gorai.009G144500 Gorai.009G144800 Gorai.009G147200 Gorai.009G148700 Gorai.009G149300 Gorai.009G152400 Gorai.009G153800 Gorai.009G154500 Gorai.009G156000
Gorai.009G158100 Gorai.009G161000 Gorai.009G162200 Gorai.009G162500 Gorai.009G162900 Gorai.009G167600 Gorai.009G168300 Gorai.009G171000 Gorai.009G172000 Gorai.009G173200 Gorai.009G173300 Gorai.009G174100 Gorai.009G177500 Gorai.009G179100 Gorai.009G179500 Gorai.009G180300 Gorai.009G181200 Gorai.009G181600 Gorai.009G181700 Gorai.009G181800 Gorai.009G182000 Gorai.009G182300 Gorai.009G185400 Gorai.009G186100 Gorai.009G189000
Gorai.009G190300 Gorai.009G190400 Gorai.009G190700 Gorai.009G191100 Gorai.009G192400 Gorai.009G193100 Gorai.009G193400 Gorai.009G194600 Gorai.009G195600 Gorai.009G195900 Gorai.009G196000 Gorai.009G197300 Gorai.009G197800 Gorai.009G198300 Gorai.009G199000 Gorai.009G199800 Gorai.009G201600 Gorai.009G203800 Gorai.009G204700 Gorai.009G206200 Gorai.009G207800 Gorai.009G207900 Gorai.009G210000 Gorai.009G210200 Gorai.009G215600
Gorai.009G215900 Gorai.009G218800 Gorai.009G218900 Gorai.009G220200 Gorai.009G220300 Gorai.009G222100 Gorai.009G222500 Gorai.009G225400 Gorai.009G227200 Gorai.009G228500 Gorai.009G234200 Gorai.009G235000 Gorai.009G235100 Gorai.009G235700 Gorai.009G236900 Gorai.009G239500 Gorai.009G240900 Gorai.009G241000 Gorai.009G243100 Gorai.009G243400 Gorai.009G244100 Gorai.009G244900 Gorai.009G245100 Gorai.009G245200 Gorai.009G249000
Gorai.009G249700 Gorai.009G250900 Gorai.009G253300 Gorai.009G254000 Gorai.009G254200 Gorai.009G255400 Gorai.009G258200 Gorai.009G258600 Gorai.009G259200 Gorai.009G259500 Gorai.009G259800 Gorai.009G260400 Gorai.009G262400 Gorai.009G263000 Gorai.009G264500 Gorai.009G265200 Gorai.009G266300 Gorai.009G266600 Gorai.009G268100 Gorai.009G268800 Gorai.009G269300 Gorai.009G270500 Gorai.009G270800 Gorai.009G272000 Gorai.009G275200
Gorai.009G275900 Gorai.009G276400 Gorai.009G279400 Gorai.009G279500 Gorai.009G281200 Gorai.009G281800 Gorai.009G282600 Gorai.009G284000 Gorai.009G286600 Gorai.009G286700 Gorai.009G288700 Gorai.009G293700 Gorai.009G294000 Gorai.009G294100 Gorai.009G294800 Gorai.009G297000 Gorai.009G300800 Gorai.009G302900 Gorai.009G305400 Gorai.009G305900 Gorai.009G306500 Gorai.009G306600 Gorai.009G306900 Gorai.009G309500 Gorai.009G310000
Gorai.009G310700 Gorai.009G311300 Gorai.009G312700 Gorai.009G319000 Gorai.009G323000 Gorai.009G324100 Gorai.009G324300 Gorai.009G324500 Gorai.009G326300 Gorai.009G327200 Gorai.009G329000 Gorai.009G330400 Gorai.009G335000 Gorai.009G338000 Gorai.009G339000 Gorai.009G339500 Gorai.009G340500 Gorai.009G341900 Gorai.009G342100 Gorai.009G344500 Gorai.009G344700 Gorai.009G347400 Gorai.009G350600 Gorai.009G351200 Gorai.009G351300
Gorai.009G351500 Gorai.009G352900 Gorai.009G353700 Gorai.009G359800 Gorai.009G364100 Gorai.009G367100 Gorai.009G367200 Gorai.009G368600 Gorai.009G374500 Gorai.009G374700 Gorai.009G374800 Gorai.009G375200 Gorai.009G376700 Gorai.009G377100 Gorai.009G377200 Gorai.009G377400 Gorai.009G377900 Gorai.009G378200 Gorai.009G378400 Gorai.009G378500 Gorai.009G378700 Gorai.009G378900 Gorai.009G379200 Gorai.009G380800 Gorai.009G380900
Gorai.009G381100 Gorai.009G382500 Gorai.009G382600 Gorai.009G383500 Gorai.009G383600 Gorai.009G383800 Gorai.009G384100 Gorai.009G384200 Gorai.009G388500 Gorai.009G389200 Gorai.009G391300 Gorai.009G392600 Gorai.009G394000 Gorai.009G398500 Gorai.009G400800 Gorai.009G400900 Gorai.009G401200 Gorai.009G402600 Gorai.009G403300 Gorai.009G406200 Gorai.009G406600 Gorai.009G406900 Gorai.009G407200 Gorai.009G407400 Gorai.009G408800
Gorai.009G410100 Gorai.009G411100 Gorai.009G411400 Gorai.009G411800 Gorai.009G416300 Gorai.009G417100 Gorai.009G418100 Gorai.009G418300 Gorai.009G418700 Gorai.009G423200 Gorai.009G424300 Gorai.009G424700 Gorai.009G426700 Gorai.009G426800 Gorai.009G427200 Gorai.009G430400 Gorai.009G431700 Gorai.009G431900 Gorai.009G433600 Gorai.009G438000 Gorai.009G438100 Gorai.009G438900 Gorai.009G440300 Gorai.009G442200 Gorai.009G444900
Gorai.009G447000 Gorai.009G448000 Gorai.009G449500 Gorai.009G450700 Gorai.009G452300 Gorai.009G452400 Gorai.009G452500 Gorai.009G454600 Gorai.010G001400 Gorai.010G001800 Gorai.010G005500 Gorai.010G005700 Gorai.010G007500 Gorai.010G008100 Gorai.010G012400 Gorai.010G012900 Gorai.010G013400 Gorai.010G014300 Gorai.010G014800 Gorai.010G016900 Gorai.010G017100 Gorai.010G017300 Gorai.010G017600 Gorai.010G019400 Gorai.010G019900
Gorai.010G021500 Gorai.010G021800 Gorai.010G025100 Gorai.010G025200 Gorai.010G026100 Gorai.010G028400 Gorai.010G028600 Gorai.010G031000 Gorai.010G031700 Gorai.010G032900 Gorai.010G035900 Gorai.010G036900 Gorai.010G037000 Gorai.010G045000 Gorai.010G047200 Gorai.010G048300 Gorai.010G048600 Gorai.010G048700 Gorai.010G049600 Gorai.010G050300 Gorai.010G051500 Gorai.010G053500 Gorai.010G053700 Gorai.010G055600 Gorai.010G056300
Gorai.010G057800 Gorai.010G057900 Gorai.010G058500 Gorai.010G059100 Gorai.010G060000 Gorai.010G062000 Gorai.010G062400 Gorai.010G062800 Gorai.010G063200 Gorai.010G063700 Gorai.010G065400 Gorai.010G066300 Gorai.010G066900 Gorai.010G071500 Gorai.010G076600 Gorai.010G077000 Gorai.010G078900 Gorai.010G079600 Gorai.010G081000 Gorai.010G082300 Gorai.010G083100 Gorai.010G086500 Gorai.010G086900 Gorai.010G087600 Gorai.010G089600
Gorai.010G092800 Gorai.010G093300 Gorai.010G093600 Gorai.010G094200 Gorai.010G094800 Gorai.010G097500 Gorai.010G098300 Gorai.010G099100 Gorai.010G100100 Gorai.010G103200 Gorai.010G105300 Gorai.010G106600 Gorai.010G109600 Gorai.010G113900 Gorai.010G114400 Gorai.010G114900 Gorai.010G115500 Gorai.010G116500 Gorai.010G117200 Gorai.010G118400 Gorai.010G119100 Gorai.010G121500 Gorai.010G121700 Gorai.010G122500 Gorai.010G123000
Gorai.010G125800 Gorai.010G128800 Gorai.010G134700 Gorai.010G134900 Gorai.010G135700 Gorai.010G136700 Gorai.010G137200 Gorai.010G138300 Gorai.010G139700 Gorai.010G139800 Gorai.010G140800 Gorai.010G141100 Gorai.010G142200 Gorai.010G146200 Gorai.010G147500 Gorai.010G148000 Gorai.010G149400 Gorai.010G150000 Gorai.010G150100 Gorai.010G150900 Gorai.010G151100 Gorai.010G152300 Gorai.010G155300 Gorai.010G156100 Gorai.010G157100
Gorai.010G158500 Gorai.010G159000 Gorai.010G160400 Gorai.010G161500 Gorai.010G161900 Gorai.010G162000 Gorai.010G162100 Gorai.010G162300 Gorai.010G163400 Gorai.010G164600 Gorai.010G165600 Gorai.010G166800 Gorai.010G169800 Gorai.010G171700 Gorai.010G171800 Gorai.010G172800 Gorai.010G173900 Gorai.010G174400 Gorai.010G174600 Gorai.010G176500 Gorai.010G178300 Gorai.010G180000 Gorai.010G181100 Gorai.010G183000 Gorai.010G185400
Gorai.010G187800 Gorai.010G188000 Gorai.010G188500 Gorai.010G190000 Gorai.010G190400 Gorai.010G192300 Gorai.010G192800 Gorai.010G194700 Gorai.010G195100 Gorai.010G195800 Gorai.010G197800 Gorai.010G198100 Gorai.010G199200 Gorai.010G202000 Gorai.010G203200 Gorai.010G205000 Gorai.010G210100 Gorai.010G213500 Gorai.010G213700 Gorai.010G213900 Gorai.010G214400 Gorai.010G214500 Gorai.010G215300 Gorai.010G215700 Gorai.010G216500
Gorai.010G216600 Gorai.010G216700 Gorai.010G218400 Gorai.010G219500 Gorai.010G223300 Gorai.010G223600 Gorai.010G226600 Gorai.010G228000 Gorai.010G231000 Gorai.010G231600 Gorai.010G232300 Gorai.010G235000 Gorai.010G235300 Gorai.010G238900 Gorai.010G240100 Gorai.010G241100 Gorai.010G241500 Gorai.010G244100 Gorai.010G245300 Gorai.010G245600 Gorai.010G247300 Gorai.010G248000 Gorai.010G250700 Gorai.010G252200 Gorai.010G252400
Gorai.010G252600 Gorai.010G253800 Gorai.010G253900 Gorai.010G254300 Gorai.010G254700 Gorai.010G254900 Gorai.010G255400 Gorai.010G255900 Gorai.010G256000 Gorai.010G256100 Gorai.010G256600 Gorai.011G000800 Gorai.011G001200 Gorai.011G003400 Gorai.011G004300 Gorai.011G005100 Gorai.011G006500 Gorai.011G007900 Gorai.011G008700 Gorai.011G010800 Gorai.011G012200 Gorai.011G012800 Gorai.011G013400 Gorai.011G013900 Gorai.011G016000
Gorai.011G018300 Gorai.011G019800 Gorai.011G020000 Gorai.011G021200 Gorai.011G022000 Gorai.011G023800 Gorai.011G024700 Gorai.011G025200 Gorai.011G025300 Gorai.011G026100 Gorai.011G026400 Gorai.011G026900 Gorai.011G029400 Gorai.011G029600 Gorai.011G029700 Gorai.011G031300 Gorai.011G033400 Gorai.011G035500 Gorai.011G036000 Gorai.011G036100 Gorai.011G037000 Gorai.011G038000 Gorai.011G039400 Gorai.011G040100 Gorai.011G040200
Gorai.011G040300 Gorai.011G043400 Gorai.011G048500 Gorai.011G049400 Gorai.011G050100 Gorai.011G051600 Gorai.011G051800 Gorai.011G053500 Gorai.011G053900 Gorai.011G054200 Gorai.011G055500 Gorai.011G057700 Gorai.011G060500 Gorai.011G061800 Gorai.011G063000 Gorai.011G063800 Gorai.011G064700 Gorai.011G065800 Gorai.011G065900 Gorai.011G066000 Gorai.011G066800 Gorai.011G068500 Gorai.011G070100 Gorai.011G070200 Gorai.011G070700
Gorai.011G071400 Gorai.011G072800 Gorai.011G075200 Gorai.011G075600 Gorai.011G076200 Gorai.011G076300 Gorai.011G078200 Gorai.011G080200 Gorai.011G082700 Gorai.011G082900 Gorai.011G083800 Gorai.011G086300 Gorai.011G086500 Gorai.011G087900 Gorai.011G088900 Gorai.011G089000 Gorai.011G089100 Gorai.011G089800 Gorai.011G091000 Gorai.011G091700 Gorai.011G092100 Gorai.011G093500 Gorai.011G093800 Gorai.011G095700 Gorai.011G096000
Gorai.011G098600 Gorai.011G100500 Gorai.011G101600 Gorai.011G101800 Gorai.011G103600 Gorai.011G105800 Gorai.011G107300 Gorai.011G109900 Gorai.011G110400 Gorai.011G111600 Gorai.011G112100 Gorai.011G112800 Gorai.011G113000 Gorai.011G113600 Gorai.011G115200 Gorai.011G116600 Gorai.011G116900 Gorai.011G117800 Gorai.011G119000 Gorai.011G120700 Gorai.011G121700 Gorai.011G123300 Gorai.011G124400 Gorai.011G124700 Gorai.011G126600
Gorai.011G126900 Gorai.011G129900 Gorai.011G134600 Gorai.011G135500 Gorai.011G137300 Gorai.011G139300 Gorai.011G140700 Gorai.011G141400 Gorai.011G142600 Gorai.011G142700 Gorai.011G145600 Gorai.011G148000 Gorai.011G148300 Gorai.011G150200 Gorai.011G151500 Gorai.011G152900 Gorai.011G153500 Gorai.011G154600 Gorai.011G159100 Gorai.011G160700 Gorai.011G161400 Gorai.011G162100 Gorai.011G162500 Gorai.011G162900 Gorai.011G164800
Gorai.011G167400 Gorai.011G167600 Gorai.011G171800 Gorai.011G172500 Gorai.011G173800 Gorai.011G176500 Gorai.011G179500 Gorai.011G179700 Gorai.011G180700 Gorai.011G180900 Gorai.011G181200 Gorai.011G183100 Gorai.011G184100 Gorai.011G185800 Gorai.011G186000 Gorai.011G189900 Gorai.011G190500 Gorai.011G191900 Gorai.011G192000 Gorai.011G193000 Gorai.011G200400 Gorai.011G200600 Gorai.011G201200 Gorai.011G202200 Gorai.011G206900
Gorai.011G207000 Gorai.011G208100 Gorai.011G208500 Gorai.011G209800 Gorai.011G211500 Gorai.011G212200 Gorai.011G214200 Gorai.011G216400 Gorai.011G216800 Gorai.011G218500 Gorai.011G219400 Gorai.011G219800 Gorai.011G219900 Gorai.011G220300 Gorai.011G222000 Gorai.011G222600 Gorai.011G224900 Gorai.011G226400 Gorai.011G228400 Gorai.011G228900 Gorai.011G230400 Gorai.011G232800 Gorai.011G233000 Gorai.011G233300 Gorai.011G233800
Gorai.011G234900 Gorai.011G240000 Gorai.011G243400 Gorai.011G244300 Gorai.011G244500 Gorai.011G245200 Gorai.011G246700 Gorai.011G246800 Gorai.011G248100 Gorai.011G248300 Gorai.011G248400 Gorai.011G248600 Gorai.011G248700 Gorai.011G249800 Gorai.011G252000 Gorai.011G255700 Gorai.011G257400 Gorai.011G257500 Gorai.011G259300 Gorai.011G260000 Gorai.011G260900 Gorai.011G261000 Gorai.011G261100 Gorai.011G261200 Gorai.011G269300
Gorai.011G269700 Gorai.011G270500 Gorai.011G270700 Gorai.011G274100 Gorai.011G275100 Gorai.011G276000 Gorai.011G276200 Gorai.011G276700 Gorai.011G276800 Gorai.011G281000 Gorai.011G281400 Gorai.011G283300 Gorai.011G285600 Gorai.011G286400 Gorai.011G287200 Gorai.011G288300 Gorai.011G291200 Gorai.011G291900 Gorai.011G292300 Gorai.011G292700 Gorai.011G293900 Gorai.012G001600 Gorai.012G004400 Gorai.012G005200 Gorai.012G010400
Gorai.012G011100 Gorai.012G011500 Gorai.012G012500 Gorai.012G013300 Gorai.012G016500 Gorai.012G016600 Gorai.012G016700 Gorai.012G017300 Gorai.012G018400 Gorai.012G019000 Gorai.012G020100 Gorai.012G020200 Gorai.012G021800 Gorai.012G021900 Gorai.012G023400 Gorai.012G025100 Gorai.012G025400 Gorai.012G025700 Gorai.012G025800 Gorai.012G025900 Gorai.012G029300 Gorai.012G031800 Gorai.012G033900 Gorai.012G035800 Gorai.012G036600
Gorai.012G037200 Gorai.012G038600 Gorai.012G039300 Gorai.012G041500 Gorai.012G042000 Gorai.012G044600 Gorai.012G046000 Gorai.012G048400 Gorai.012G050500 Gorai.012G050800 Gorai.012G053500 Gorai.012G055100 Gorai.012G055700 Gorai.012G059300 Gorai.012G060800 Gorai.012G060900 Gorai.012G063500 Gorai.012G065100 Gorai.012G069600 Gorai.012G071100 Gorai.012G071200 Gorai.012G072900 Gorai.012G074700 Gorai.012G077700 Gorai.012G078000
Gorai.012G078700 Gorai.012G079700 Gorai.012G080200 Gorai.012G081200 Gorai.012G081800 Gorai.012G082400 Gorai.012G083500 Gorai.012G085700 Gorai.012G085800 Gorai.012G086900 Gorai.012G087700 Gorai.012G087900 Gorai.012G089900 Gorai.012G093100 Gorai.012G094300 Gorai.012G095400 Gorai.012G095700 Gorai.012G096800 Gorai.012G101900 Gorai.012G102600 Gorai.012G102800 Gorai.012G104900 Gorai.012G105200 Gorai.012G107800 Gorai.012G108700
Gorai.012G109300 Gorai.012G109500 Gorai.012G109800 Gorai.012G111300 Gorai.012G113500 Gorai.012G114900 Gorai.012G119300 Gorai.012G119400 Gorai.012G121500 Gorai.012G121700 Gorai.012G122500 Gorai.012G124500 Gorai.012G124700 Gorai.012G126000 Gorai.012G126800 Gorai.012G127000 Gorai.012G129800 Gorai.012G130000 Gorai.012G132500 Gorai.012G133000 Gorai.012G133700 Gorai.012G133800 Gorai.012G137800 Gorai.012G138500 Gorai.012G139900
Gorai.012G143900 Gorai.012G146000 Gorai.012G146400 Gorai.012G152700 Gorai.012G153600 Gorai.012G154800 Gorai.012G158500 Gorai.012G160000 Gorai.012G160500 Gorai.012G161600 Gorai.012G163200 Gorai.012G169400 Gorai.012G171900 Gorai.012G174000 Gorai.012G174700 Gorai.012G176200 Gorai.012G176600 Gorai.012G176700 Gorai.012G177100 Gorai.012G181000 Gorai.012G182200 Gorai.012G182800 Gorai.012G184000 Gorai.012G185900 Gorai.012G187700
Gorai.013G000700 Gorai.013G000900 Gorai.013G002000 Gorai.013G002600 Gorai.013G002700 Gorai.013G006400 Gorai.013G009700 Gorai.013G010700 Gorai.013G011400 Gorai.013G012100 Gorai.013G012900 Gorai.013G013300 Gorai.013G017000 Gorai.013G017800 Gorai.013G019300 Gorai.013G019700 Gorai.013G020700 Gorai.013G021000 Gorai.013G021100 Gorai.013G021800 Gorai.013G023200 Gorai.013G024700 Gorai.013G027800 Gorai.013G028700 Gorai.013G028900
Gorai.013G029300 Gorai.013G030300 Gorai.013G037000 Gorai.013G037300 Gorai.013G037600 Gorai.013G037700 Gorai.013G038700 Gorai.013G040700 Gorai.013G042600 Gorai.013G043500 Gorai.013G048000 Gorai.013G048200 Gorai.013G050600 Gorai.013G051100 Gorai.013G051400 Gorai.013G053500 Gorai.013G056500 Gorai.013G057600 Gorai.013G057900 Gorai.013G058000 Gorai.013G059500 Gorai.013G062600 Gorai.013G064700 Gorai.013G066700 Gorai.013G068300
Gorai.013G070000 Gorai.013G072700 Gorai.013G072800 Gorai.013G072900 Gorai.013G073400 Gorai.013G074100 Gorai.013G075700 Gorai.013G076200 Gorai.013G076700 Gorai.013G077100 Gorai.013G077800 Gorai.013G078100 Gorai.013G078600 Gorai.013G078800 Gorai.013G080100 Gorai.013G080800 Gorai.013G080900 Gorai.013G081500 Gorai.013G083000 Gorai.013G083400 Gorai.013G083900 Gorai.013G085600 Gorai.013G086400 Gorai.013G086500 Gorai.013G087900
Gorai.013G088200 Gorai.013G088500 Gorai.013G089500 Gorai.013G089900 Gorai.013G092800 Gorai.013G093700 Gorai.013G095100 Gorai.013G096100 Gorai.013G097400 Gorai.013G101400 Gorai.013G104800 Gorai.013G104900 Gorai.013G105000 Gorai.013G112800 Gorai.013G115300 Gorai.013G119900 Gorai.013G122600 Gorai.013G123200 Gorai.013G128400 Gorai.013G129700 Gorai.013G130100 Gorai.013G133000 Gorai.013G135300 Gorai.013G135400 Gorai.013G135500
Gorai.013G135600 Gorai.013G135700 Gorai.013G135800 Gorai.013G135900 Gorai.013G136000 Gorai.013G136100 Gorai.013G136200 Gorai.013G136300 Gorai.013G136500 Gorai.013G136800 Gorai.013G137900 Gorai.013G138900 Gorai.013G139300 Gorai.013G140500 Gorai.013G141200 Gorai.013G141300 Gorai.013G141400 Gorai.013G146900 Gorai.013G147000 Gorai.013G150900 Gorai.013G157600 Gorai.013G158400 Gorai.013G161100 Gorai.013G162600 Gorai.013G163400
Gorai.013G164700 Gorai.013G166500 Gorai.013G169900 Gorai.013G170100 Gorai.013G170400 Gorai.013G172200 Gorai.013G179700 Gorai.013G182100 Gorai.013G182300 Gorai.013G182800 Gorai.013G183600 Gorai.013G185100 Gorai.013G186400 Gorai.013G189000 Gorai.013G189100 Gorai.013G190800 Gorai.013G193000 Gorai.013G194200 Gorai.013G194900 Gorai.013G196200 Gorai.013G197100 Gorai.013G198000 Gorai.013G198700 Gorai.013G199500 Gorai.013G200500
Gorai.013G201700 Gorai.013G203900 Gorai.013G208600 Gorai.013G211300 Gorai.013G211800 Gorai.013G213000 Gorai.013G216700 Gorai.013G221500 Gorai.013G222400 Gorai.013G223100 Gorai.013G226000 Gorai.013G226700 Gorai.013G227500 Gorai.013G227800 Gorai.013G229000 Gorai.013G230700 Gorai.013G238300 Gorai.013G239900 Gorai.013G243600 Gorai.013G248300 Gorai.013G248700 Gorai.013G250700 Gorai.013G251000 Gorai.013G252300 Gorai.013G252500
Gorai.013G252800 Gorai.013G252900 Gorai.013G254900 Gorai.013G255000 Gorai.013G255400 Gorai.013G255600 Gorai.013G258100 Gorai.013G258300 Gorai.013G259400 Gorai.013G260400 Gorai.013G264200 Gorai.013G264900 Gorai.013G265400 Gorai.013G267000 Gorai.013G267200 Gorai.013G268000 Gorai.013G268300 Gorai.013G269400 Gorai.N001200 Gorai.N001400 Gorai.N002000 Gorai.N002300 Gorai.N004600 Gorai.N006700 Gorai.N007300
Gorai.N009200 Gorai.N012200 Gorai.N013600 Gorai.N019100 Gorai.N021700 Gorai.N026800 Gorai.N027600

Regulon: Gorai.007G359400 targets
